2714355.3 (emmamglass/ProbioticsAndWomensHealth): Galactose metabolism
Organism: Vescimonas coprocola
7 reactions and 5 genes.
The model file names no subsystems; reactions are grouped by the subsystem or pathway that their identifiers have in BiGG, VMH, KEGG or MetaCyc, so a group may be only a fragment of its pathway.
Gene identifiers with a prefix, such as esu:EUS_18860, appear to be sequence matches in KEGG and can belong to other species.

reaction | equation | compartment | EC | gene rule | PMID
rxn38829_c: 4-epimerase | UDP-glucose <-> UDP-galactose | cytosol | 5.1.3.2 | mtu:Rv0806c | -
rxn34770_c: ATP:D-galactose 1-phosphotransferase | Galactose + ATP <-> D-Galactose 1-phosphate + ADP + H+ | cytosol | 2.7.1.6 | esu:EUS_18860 | -
rxn33087_c: ATP:D-tagatose-6-phosphate 1-phosphotransferase | D-Tagatose 6-phosphate + ATP <-> D-Tagatose 1,6-biphosphate + ADP + H+ | cytosol | 2.7.1.11, 2.7.1.144, 2.7.1.56 | obj:EIO64_00255 or ibu:IB211_01813c | -
rxn32803_c: CTP:D-Tagatose 6-phosphate 1-phosphotransferase | CTP + D-Tagatose 6-phosphate <-> H+ + CDP + D-Tagatose 1,6-biphosphate | cytosol | 2.7.1.11 | ibu:IB211_01813c | -
rxn32571_c: ITP:D-Tagatose 6-phosphate 1-phosphotransferase | ITP + D-Tagatose 6-phosphate <-> H+ + IDP + D-Tagatose 1,6-biphosphate | cytosol | 2.7.1.11 | ibu:IB211_01813c | -
rxn32492_c: UTP:D-Tagatose 6-phosphate 1-phosphotransferase | UTP + D-Tagatose 6-phosphate <-> UDP + H+ + D-Tagatose 1,6-biphosphate | cytosol | 2.7.1.11 | ibu:IB211_01813c | -
rxn35560_c: Lactose galactohydrolase | beta-Lactose + H2O <-> beta D-Galactose + ALPHA-D-GLUCOSE | cytosol | 3.2.1.108 | bpla:bpln_1g01160 | -